Pathway: DNA replication - Avibacterium volantium
KEGG pathway avt03030
Organism: Avibacterium volantium (Prokaryotes > Bacteria > other Gammaproteobacteria > Avibacterium)
Projected from a reference pathway through KEGG orthologs, so not all of it need apply to this organism.
Class: Genetic Information Processing > Replication and repair

[Genes]
  dnaQ (NCTC3438_01950): DNA polymerase III subunit epsilon [K02342; EC 2.7.7.7]
  dnaE (NCTC3438_00871): DNA polymerase III subunit alpha [K02337; EC 2.7.7.7]
  dnaX (NCTC3438_01134): DNA polymerase III subunit tau [K02343; EC 2.7.7.7]
  holB (NCTC3438_00587): DNA polymerase III subunit delta' [K02341; EC 2.7.7.7]
  holA (NCTC3438_01961): DNA polymerase III subunit delta [K02340; EC 2.7.7.7]
  holD (NCTC3438_00918): DNA polymerase III subunit psi [K02344; EC 2.7.7.7]
  holC (NCTC3438_01203): DNA polymerase III subunit chi [K02339; EC 2.7.7.7]
  dnaN (NCTC3438_00002): DNA polymerase III subunit beta [K02338; EC 2.7.7.7]
  dnaB (NCTC3438_01674): Replicative DNA helicase [K02314; EC 5.6.2.3]
  dnaG (NCTC3438_00211): DNA primase [K02316; EC 2.7.7.101]
  ssb (NCTC3438_00632): Helix-destabilizing protein [K03111]
  rnhA (NCTC3438_01949): Ribonuclease HI [K03469; EC 3.1.26.4]
  rnhB (NCTC3438_00891): Ribonuclease HII [K03470; EC 3.1.26.4]
  polA (NCTC3438_00625): DNA polymerase I [K02335; EC 2.7.7.7]
  ligA_2 (NCTC3438_02154): DNA ligase [K01972; EC 6.5.1.2]
